One subsystem of Gut microbiome atlas model msp_1121, a genome-scale metabolic model of unclassified Lachnospiraceae (metagenomic species pangenome msp_1121): 7 reactions.
The model file names no subsystems; reactions are grouped by the subsystem or pathway that their identifiers have in BiGG, VMH, KEGG or MetaCyc, so a group may be only a fragment of its pathway.

reaction | equation | compartment | EC | gene rule | PMID
beta-Aminopropion aldehyde:NAD+ oxidoreductase | H2O + NAD + 3-Aminopropanal -> NADH + 2 H+ + beta-Alanine | cytosol | 1.2.1.3 | - | -
3-Aminopropanoate:2-oxoglutarate aminotransferase | 2-Oxoglutarate + beta-Alanine <-> L-Glutamate + 3-Oxopropanoate | cytosol | 2.6.1.19, 2.6.1.55 | - | -
L-Lysine:beta-alanine ligase (AMP-forming) | ATP + L-Lysine + beta-Alanine -> PPi + AMP + beta-Alanyl-L-lysine | cytosol | 6.3.2.11 | - | -
L-Arginine:beta-alanine ligase (AMP-forming) | ATP + L-Arginine + beta-Alanine -> PPi + AMP + beta-Alanyl-L-arginine | cytosol | 6.3.2.11 | - | -
(R)-Pantoate:beta-alanine ligase (AMP-forming) | ATP + beta-Alanine + Pantoate -> PPi + AMP + PAN | cytosol | 6.3.2.1 | - | -
3-Hydroxypropionyl-CoA hydro-lyase | 3-Hydroxypropanoyl-CoA <-> H2O + Acrylyl-CoA | cytosol | 4.2.1.17 | - | -
Propanoyl-CoA:(acceptor) 2,3-oxidoreductase | Acrylyl-CoA + FADH2 -> FAD + Propionyl-CoA | cytosol | 1.3.99.3 | - | -

Subsystem: beta-Alanine metabolism